Gluconeogenesis in Psychrobacter piechaudii

Class: Carbohydrate biosynthesis. Proteins placed by automatic annotation (unreviewed entries).

Member: pyruvate, water dikinase (EC 2.7.9.2). Genes: ppsA (A1232T_00850, A0A1R4GNU6)
  pyruvate + ATP + H2O = phosphoenolpyruvate + AMP + phosphate + 2 H(+) [RHEA:11364]
Member: glucose-6-phosphate isomerase (EC 5.3.1.9). Genes: pgi (A1232T_00861, A0A1R4GP14)
  alpha-D-glucose 6-phosphate = beta-D-fructose 6-phosphate [RHEA:11816]
Member: triose-phosphate isomerase (EC 5.3.1.1). Genes: tpiA (A1232T_00980, A0A1R4GQS7)
  D-glyceraldehyde 3-phosphate = dihydroxyacetone phosphate [RHEA:18585]
